A KEGG organism pathway
Organism: Natronoglycomyces albus (Prokaryotes > Bacteria > Actinomycetota > Natronoglycomyces)
Genes are placed on KEGG's reference pathway by orthology. The organism may not use every step.

## Reaction sequence 1
1. beta-D-Glucose 6-phosphate => D-Glucono-1,5-lactone 6-phosphate. beta-D-Glucose 6-phosphate + NADP+ <=> D-Glucono-1,5-lactone 6-phosphate + NADPH + H+ (R02736, EC 1.1.1.363, 1.1.1.49). Catalysed by glucose-6-phosphate 1-dehydrogenase: JQS30_08495. Alternatively: beta-D-Glucose 6-phosphate + NAD+ <=> D-Glucono-1,5-lactone 6-phosphate + NADH + H+ (R10907, EC 1.1.1.363). Catalysed by glucose-6-phosphate 1-dehydrogenase: JQS30_08495.
2. D-Glucono-1,5-lactone 6-phosphate => 6-Phospho-D-gluconate. D-Glucono-1,5-lactone 6-phosphate + H2O <=> 6-Phospho-D-gluconate (R02035, EC 3.1.1.31). Catalysed by 6-phosphogluconolactonase: pgl (JQS30_08505).
3. 6-Phospho-D-gluconate => D-Ribulose 5-phosphate. 6-Phospho-D-gluconate + NADP+ <=> D-Ribulose 5-phosphate + CO2 + NADPH + H+ (R01528, EC 1.1.1.44). Catalysed by 6-phosphogluconate dehydrogenase: gnd (JQS30_00015), gndA (JQS30_04695). Alternatively: 6-Phospho-D-gluconate + NAD+ <=> D-Ribulose 5-phosphate + CO2 + NADH + H+ (R10221, EC 1.1.1.343). Catalysed by 6-phosphogluconate dehydrogenase: gnd, gndA.
4. D-Ribulose 5-phosphate <=> D-Xylulose 5-phosphate (R01529, EC 5.1.3.1). Catalysed by ribulose-phosphate 3-epimerase: rpe (JQS30_06960).
5. From the product of step 3: D-Ribulose 5-phosphate <=> D-Ribose 5-phosphate. D-Ribose 5-phosphate <=> D-Ribulose 5-phosphate (R01056, EC 5.3.1.6). Catalysed by ribose 5-phosphate isomerase B: JQS30_05050.
6. D-Ribose 5-phosphate + D-Xylulose 5-phosphate <=> Sedoheptulose 7-phosphate + D-Glyceraldehyde 3-phosphate. Sedoheptulose 7-phosphate + D-Glyceraldehyde 3-phosphate <=> D-Ribose 5-phosphate + D-Xylulose 5-phosphate (R01641, EC 2.2.1.1). Catalysed by transketolase: JQS30_08480, JQS30_10070, JQS30_10075, JQS30_12900.
7. Sedoheptulose 7-phosphate + D-Glyceraldehyde 3-phosphate <=> D-Erythrose 4-phosphate + D-Fructose 6-phosphate (R08575, EC 2.2.1.2). Catalysed by transaldolase: tal (JQS30_08485).
8. D-Erythrose 4-phosphate + D-Xylulose 5-phosphate <=> D-Fructose 6-phosphate + D-Glyceraldehyde 3-phosphate. D-Fructose 6-phosphate + D-Glyceraldehyde 3-phosphate <=> D-Erythrose 4-phosphate + D-Xylulose 5-phosphate (R01067, EC 2.2.1.1). Catalysed by transketolase: JQS30_08480, JQS30_10070, JQS30_10075, JQS30_12900.
9. D-Fructose 6-phosphate <=> alpha-D-Glucose 6-phosphate. alpha-D-Glucose 6-phosphate <=> D-Fructose 6-phosphate (R13199, EC 5.3.1.9). Catalysed by glucose-6-phosphate isomerase: JQS30_08490.
10. alpha-D-Glucose 6-phosphate <=> beta-D-Glucose 6-phosphate (R02739, EC 5.3.1.9). Catalysed by glucose-6-phosphate isomerase: JQS30_08490.

## Reaction sequence 2 (genes listed for only part of it)
1. D-Ribulose 5-phosphate + Formaldehyde <=> D-arabino-Hex-3-ulose 6-phosphate. Reaction R05338. No gene is listed for this step.
2. D-arabino-Hex-3-ulose 6-phosphate <=> D-Fructose 6-phosphate. Reaction R05339. No gene is listed for this step.
3. D-Fructose 6-phosphate => D-Fructose 1,6-bisphosphate. ATP + D-Fructose 6-phosphate <=> ADP + D-Fructose 1,6-bisphosphate (R00756, EC 2.7.1.11). Catalysed by ATP-dependent phosphofructokinase / diphosphate-dependent phosphofructokinase: JQS30_05330.
4. D-Fructose 1,6-bisphosphate <=> D-Glyceraldehyde 3-phosphate. D-Fructose 1,6-bisphosphate <=> Glycerone phosphate + D-Glyceraldehyde 3-phosphate (R01068, EC 4.1.2.13). Catalysed by fructose-bisphosphate aldolase, class II: fbaA (JQS30_01075).

## Further reactions
  2-Dehydro-3-deoxy-6-phospho-D-gluconate <=> D-Glyceraldehyde 3-phosphate + Pyruvate (R05605, EC 4.1.2.14). Catalysed by 2-dehydro-3-deoxyphosphogluconate aldolase / (4S)-4-hydroxy-2-oxoglutarate aldolase: JQS30_09515.
  D-Ribose 5-phosphate <=> 5-Phospho-alpha-D-ribose 1-diphosphate. ATP + D-Ribose 5-phosphate <=> AMP + 5-Phospho-alpha-D-ribose 1-diphosphate (R01049, EC 2.7.6.1). Catalysed by ribose-phosphate pyrophosphokinase: JQS30_04285, JQS30_10845.
  2-Dehydro-3-deoxy-D-gluconate => 2-Dehydro-3-deoxy-6-phospho-D-gluconate. ATP + 2-Dehydro-3-deoxy-D-gluconate <=> ADP + 2-Dehydro-3-deoxy-6-phospho-D-gluconate (R01541, EC 2.7.1.45). Catalysed by 2-dehydro-3-deoxygluconokinase: JQS30_09510.
  D-Fructose 6-phosphate <=> D-Fructose 1,6-bisphosphate. Diphosphate + D-Fructose 6-phosphate <=> Orthophosphate + D-Fructose 1,6-bisphosphate (R00764, EC 2.7.1.90). Catalysed by ATP-dependent phosphofructokinase / diphosphate-dependent phosphofructokinase: JQS30_05330.
  alpha-D-Glucose 6-phosphate <=> beta-D-Fructose 6-phosphate (R02740, EC 5.3.1.9). Catalysed by glucose-6-phosphate isomerase: JQS30_08490.
  D-Gluconic acid => 6-Phospho-D-gluconate. ATP + D-Gluconic acid <=> ADP + 6-Phospho-D-gluconate (R01737, EC 2.7.1.12). Catalysed by gluconokinase: JQS30_02025.
  2-Deoxy-D-ribose 5-phosphate <=> D-Glyceraldehyde 3-phosphate. 2-Deoxy-D-ribose 5-phosphate <=> D-Glyceraldehyde 3-phosphate + Acetaldehyde (R01066, EC 4.1.2.4). Catalysed by deoxyribose-phosphate aldolase: deoC (JQS30_02115).

Name of this pathway: Pentose phosphate pathway - Natronoglycomyces albus
KEGG pathway nav00030
Class: Metabolism > Carbohydrate metabolism

## Modules complete in this genome
  Pentose phosphate pathway (Pentose phosphate cycle) (M00004)
  PRPP biosynthesis, ribose-5P => PRPP (M00005)
  Pentose phosphate pathway, oxidative phase, glucose-6P => ribulose-5P (M00006)
  Pentose phosphate pathway, non-oxidative phase, fructose-6P => ribose-5P (M00007)
